# Biosynthesis of various plant secondary metabolites - Tepidanaerobacter acetatoxydans Re1
KEGG pathway tae00999
Organism: Tepidanaerobacter acetatoxydans Re1 (Prokaryotes > Bacteria > Clostridia > Tepidanaerobacter)
Derived from the reference map by orthology, which does not show that the pathway is active here.
Only part of this genome's gene assignments is listed here.
Class: Metabolism > Biosynthesis of other secondary metabolites

## Reactions
* L-Methionine => S-Adenosyl-L-methionine. Orthophosphate + Diphosphate + S-Adenosyl-L-methionine <=> ATP + L-Methionine + H2O (R00177, EC 2.5.1.6). Catalysed by S-adenosylmethionine synthetase: metK (TepiRe1_1836).
